Ribosome - Desulfobacula toluolica
KEGG pathway dto03010
Organism: Desulfobacula toluolica (Prokaryotes > Bacteria > Thermodesulfobacteriota > Desulfobacula)
The steps and any description are KEGG's general ones. This genome's genes are matched to them by orthology.
Class: Genetic Information Processing > Translation

Genes:
* rplA (TOL2_C34910): large subunit ribosomal protein L1 [K02863]
* rplJ (TOL2_C34900): large subunit ribosomal protein L10 [K02864]
* rplK (TOL2_C34920): large subunit ribosomal protein L11 [K02867]
* rplM (TOL2_C13610): large subunit ribosomal protein L13 [K02871]
* rplN (TOL2_C34730): large subunit ribosomal protein L14 [K02874]
* rplO (TOL2_C34640): large subunit ribosomal protein L15 [K02876]
* rplP (TOL2_C34760): large subunit ribosomal protein L16 [K02878]
* rplQ (TOL2_C34560): large subunit ribosomal protein L17 [K02879]
* rplR (TOL2_C34670): large subunit ribosomal protein L18 [K02881]
* rplS (TOL2_C33550): large subunit ribosomal protein L19 [K02884]
* rplB (TOL2_C34800): large subunit ribosomal protein L2 [K02886]
* rplT (TOL2_C04550): large subunit ribosomal protein L20 [K02887]
* rplU (TOL2_C31180): large subunit ribosomal protein L21 [K02888]
* rplV (TOL2_C34780): large subunit ribosomal protein L22 [K02890]
* rplW (TOL2_C34810): large subunit ribosomal protein L23 [K02892]
* rplX (TOL2_C34720): large subunit ribosomal protein L24 [K02895]
* rplY (TOL2_C11950): large subunit ribosomal protein L25 [K02897]
* rpmA (TOL2_C31190): large subunit ribosomal protein L27 [K02899]
* rpmB (TOL2_C00620): large subunit ribosomal protein L28 [K02902]
* rpmC (TOL2_C34750): large subunit ribosomal protein L29 [K02904]
* rplC (TOL2_C34830): large subunit ribosomal protein L3 [K02906]
* rpmD (TOL2_C34650): large subunit ribosomal protein L30 [K02907]
* rpmE (TOL2_C16320): large subunit ribosomal protein L31 [K02909]
* rpmF (TOL2_C33760): large subunit ribosomal protein L32 [K02911]
* rpmG (TOL2_C34950): large subunit ribosomal protein L33 [K02913]
* rpmH (TOL2_C41020): large subunit ribosomal protein L34 [K02914]
* rpmI (TOL2_C04540): large subunit ribosomal protein L35 [K02916]
* rpmJ (TOL2_C34610): large subunit ribosomal protein L36 [K02919]
* rplD (TOL2_C34820): large subunit ribosomal protein L4 [K02926]
* rplE (TOL2_C34710): large subunit ribosomal protein L5 [K02931]
* rplF (TOL2_C34680): large subunit ribosomal protein L6 [K02933]
* rplL (TOL2_C34890): large subunit ribosomal protein L7/L12 [K02935]
* rplI (TOL2_C22850): large subunit ribosomal protein L9 [K02939]
* rpsA (TOL2_C11070): small subunit ribosomal protein S1 [K02945]
* rpsA2 (TOL2_C31410): small subunit ribosomal protein S1 [K02945]
* rpsJ (TOL2_C34840): small subunit ribosomal protein S10 [K02946]
* rpsK (TOL2_C34590): small subunit ribosomal protein S11 [K02948]
* rpsM (TOL2_C34600): small subunit ribosomal protein S13 [K02952]
* rpsZ (TOL2_C34700): small subunit ribosomal protein S14 [K02954]
* rpsO (TOL2_C04630): small subunit ribosomal protein S15 [K02956]
* rpsP (TOL2_C33500): small subunit ribosomal protein S16 [K02959]
* rpsQ (TOL2_C34740): small subunit ribosomal protein S17 [K02961]
* rpsR (TOL2_C22830): small subunit ribosomal protein S18 [K02963]
* rpsS (TOL2_C34790): small subunit ribosomal protein S19 [K02965]
* rpsB (TOL2_C16350): small subunit ribosomal protein S2 [K02967]
* rpsT (TOL2_C22620): small subunit ribosomal protein S20 [K02968]
* rpsU (TOL2_C18090): small subunit ribosomal protein S21 [K02970]
* rpsC (TOL2_C34770): small subunit ribosomal protein S3 [K02982]
* rpsD (TOL2_C34580): small subunit ribosomal protein S4 [K02986]
* rpsE (TOL2_C34660): small subunit ribosomal protein S5 [K02988]
* rpsF (TOL2_C22820): small subunit ribosomal protein S6 [K02990]
* rpsG (TOL2_C34860): small subunit ribosomal protein S7 [K02992]
* rpsH (TOL2_C34690): small subunit ribosomal protein S8 [K02994]
* rpsI (TOL2_C13620): small subunit ribosomal protein S9 [K02996]
